One subsystem of EMBL GEMs Geothrix fermentans DSM 14018, a genome-scale metabolic model of Geothrix fermentans DSM 14018: 11 reactions and 17 genes.
The model file names no subsystems; reactions are grouped by the subsystem or pathway that their identifiers have in BiGG, VMH, KEGG or MetaCyc, so a group may be only a fragment of its pathway.

1. Alanyl aminopeptidase (cys-gly), EC 3.4.13.18
   Cys-Gly + H2O -> L-Cysteine + Glycine  (cytosol)
   Genes: WP_026852667.1 or WP_026852922.1 or WP_026853674.1

2. Cysteine synthase  Thiosulfate, EC 2.5.1.47, 2.5.1.49, 4.2.99.8
   O-Acetyl-L-serine + Reduced thioredoxin + Thiosulfate <-> Acetate + L-Cysteine + H+ + Sulfite + Oxidized thioredoxin  (cytosol)
   Genes: WP_052571354.1

3. Cysteine Desulfhydrase, EC 4.4.1.8
   L-Cysteine + H2O -> Hydrogen sulfide + Ammonium + Pyruvate  (cytosol)
   Genes: WP_026853355.1 or WP_026853726.1 or WP_084511870.1

4. Cysteine synthase, EC 2.5.1.65
   O-Acetyl-L-serine + Hydrogen sulfide -> Acetate + L-Cysteine + H+  (cytosol)
   Genes: WP_026853410.1 or WP_026853441.1 or WP_052571354.1

5. Cysteine synthase, EC 2.5.1.47, 2.5.1.65
   O-Acetyl-L-serine + Hydrogen sulfide -> Acetate + L-Cysteine  (cytosol)
   Genes: WP_052571354.1

6. Sulfate adenyltransferase, EC 2.7.7.4
   ATP + GTP + H2O + Sulfate -> Adenosine 5'-phosphosulfate + GDP + Phosphate + Diphosphate  (cytosol)
   Genes: WP_026853108.1 or (WP_026852657.1 and WP_026852658.1)

7. Adenylyl-sulfate kinase, EC 2.7.1.25
   Adenosine 5'-phosphosulfate + ATP -> ADP + H+ + 3'-Phosphoadenylyl sulfate  (cytosol)
   Genes: WP_084512247.1 or (WP_026852657.1 and WP_026852658.1)

8. Phosphoadenylyl-sulfate reductase (thioredoxin), EC 1.8.4.8
   3'-Phosphoadenylyl sulfate + Reduced thioredoxin -> 2 H+ + Adenosine 3',5'-bisphosphate + Sulfite + Oxidized thioredoxin  (cytosol)
   Genes: WP_043483480.1

9. 3',5'-bisphosphate nucleotidase, EC 3.1.3.7
   H2O + Adenosine 3',5'-bisphosphate -> AMP + Phosphate  (cytosol)
   Genes: WP_084511757.1

10. Serine O-acetyltransferase, EC 2.3.1.30
   Acetyl-CoA + L-Serine <-> O-Acetyl-L-serine + CoA  (cytosol)
   Genes: WP_026852138.1

11. O-acetyl-L-serine sulfhydrylase, EC 2.5.1.47
   O-Acetyl-L-serine + Thiosulfate -> Acetate + S-Sulfo-L-cysteine  (cytosol)
   Genes: WP_026854166.1 or WP_052571354.1

Subsystem: Cysteine Metabolism